Organism: Cucumis sativus
Source: CucumberCyc enzyme list, placed on PMN pathways by enzyme name (computationally predicted pathway/genome database)

Reaction steps:
1. 2 L-glutamate + 2 oxidized ferredoxin [iron-sulfur] cluster <=> 2-oxoglutarate + L-glutamine + 2 reduced ferredoxin [iron-sulfur] cluster + 2 H+ (EC 1.4.7.1)
   enzyme: glutamate dehydrogenase (ferredoxin), encoded by Cucsa.337800

Genes (1): Cucsa.337800

Pathway name: L-glutamate biosynthesis V

Identifier: PWY-4341
Pathway class: L-glutamate Biosynthesis
Evidence in the reference record: computational

Summary (from the reference record of this pathway):
Glutamate synthase (glutamine-oxoglutarate aminotransferase, GOGAT) is an important enzyme involved in ammonia (nitrogen) assimilation. Arabidopsis, like many other plants, has both NADH-dependent and Ferredoxin-dependent GOGAT (Fd-GOGAT). The ferredoxin-dependent GOGAT is the predominant form found in Arabidopsis. There are two genes in Arabidopsis encoding Fd-GOGAT. GLU1 is primarily expressed in the leaves and its expression is induced by light and sucrose, whereas GLU2 is preferentially expressed in roots. GLU1 plays a major role in assimilating the large amount of ammonia released from photorespiration and is also involved in primary nitrogen assimilation in leaves. GLU2 may be involved in primary nitrogen assimilation in roots.
